Protein homeostasis > ubiquitin-proteasome system > membrane-associated protein degradation > chloroplast-associated protein degradation (CHLORAD) > E3 ubiquitin protein ligase (SP1)
Elaeis guineensis, MapMan bin assignment (PLAZA 5.0)

Identifier: 19.2.4.3.1
Parent bin: Protein homeostasis > ubiquitin-proteasome system > membrane-associated protein degradation > chloroplast-associated protein degradation (CHLORAD)

Genes assigned to this bin (1):
- p5.00_sc00067_p0005
